Organism: Tarenaya hassleriana
Source: MapMan bin assignment (PLAZA 5.0)

Genes assigned to this bin (3):
- THA.LOC104798790
- THA.LOC104804389
- THA.LOC104807239

MapMan bin: Cell wall organisation > lignin > monolignol biosynthesis > cinnamyl-alcohol dehydrogenase
Identifier: 21.6.1.8
Parent bin: Cell wall organisation > lignin > monolignol biosynthesis
